L-cysteine biosynthesis in Apostasia shenzhenica

Class: Amino-acid biosynthesis. Proteins placed by automatic annotation (unreviewed entries).

Other members. Genes: SAT2 (AXF42_Ash020219, A0A2H9ZX14), SAT3 (AXF42_Ash012922, A0A2I0ARL6), SAT3 (AXF42_Ash015986, A0A2I0AWK6), SAT5 (AXF42_Ash009440, A0A2I0B8V0)
